A KEGG organism pathway
Organism: Limnohabitans sp. 63ED37-2 (Prokaryotes > Bacteria > Betaproteobacteria > Limnohabitans)
Genes are placed on KEGG's reference pathway by orthology. The organism may not use every step.

Reactions:
  L-Aspartate => 4-Phospho-L-aspartate. ATP + L-Aspartate <=> ADP + 4-Phospho-L-aspartate (R00480, EC 2.7.2.4). Catalysed by aspartate kinase: lysC (L63ED372_01632).
  Sulfate => Adenylyl sulfate. ATP + Sulfate <=> Diphosphate + Adenylyl sulfate (R00529, EC 2.7.7.4). Catalysed by sulfate adenylyltransferase subunit 1: cysN (L63ED372_01723); sulfate adenylyltransferase subunit 2: cysD (L63ED372_01722).
  Pyruvate + L-Aspartate 4-semialdehyde => (2S,4S)-4-Hydroxy-2,3,4,5-tetrahydrodipicolinate. L-Aspartate 4-semialdehyde + Pyruvate <=> (2S,4S)-4-Hydroxy-2,3,4,5-tetrahydrodipicolinate + H2O (R10147, EC 4.3.3.7). Catalysed by 4-hydroxy-tetrahydrodipicolinate synthase: dapA (L63ED372_01444).
  (2S,4S)-4-Hydroxy-2,3,4,5-tetrahydrodipicolinate => 2,3,4,5-Tetrahydrodipicolinate. 2,3,4,5-Tetrahydrodipicolinate + NAD+ + H2O <=> (2S,4S)-4-Hydroxy-2,3,4,5-tetrahydrodipicolinate + NADH + H+ (R04198, EC 1.17.1.8). Catalysed by 4-hydroxy-tetrahydrodipicolinate reductase: dapB (L63ED372_02271).
  (2S,4S)-4-Hydroxy-2,3,4,5-tetrahydrodipicolinate => 2,3,4,5-Tetrahydrodipicolinate. 2,3,4,5-Tetrahydrodipicolinate + NADP+ + H2O <=> (2S,4S)-4-Hydroxy-2,3,4,5-tetrahydrodipicolinate + NADPH + H+ (R04199, EC 1.17.1.8). Catalysed by 4-hydroxy-tetrahydrodipicolinate reductase: dapB.
  (S)-4-Hydroxymandelate => 4-Hydroxyphenylglyoxylate. (S)-4-Hydroxymandelate + Oxygen <=> 4-Hydroxyphenylglyoxylate + Hydrogen peroxide (R06633, EC 1.1.3.46). Catalysed by 4-hydroxymandelate oxidase: lldD_1 (L63ED372_01067).

Other genes on the map:
  asd (L63ED372_00840): Aspartate-semialdehyde dehydrogenase [K00133; EC 1.2.1.11]

This pathway is Monobactam biosynthesis - Limnohabitans sp. 63ED37-2.
KEGG pathway lih00261
Class: Metabolism > Biosynthesis of other secondary metabolites
